Organism: Oryza sativa ssp. indica
Source: MapMan bin assignment (PLAZA 5.0)

Genes assigned to this bin (5):
OsR498G0613092000.01 OsR498G0816205800.01 OsR498G0815527100.01 OsR498G0204592600.01 OsR498G0203081900.01

MapMan bin: Secondary metabolism > phenolics > p-coumaroyl-CoA biosynthesis > p-coumarate:CoA ligase (4CL)
Identifier: 9.2.1.3
Parent bin: Secondary metabolism > phenolics > p-coumaroyl-CoA biosynthesis
